Organism: Amycolatopsis keratiniphila. Proteins placed by automatic annotation (unreviewed entries).

Member: phosphatidylglycerol--prolipoprotein diacylglyceryl transferase (EC 2.5.1.145). Genes: lgt (AORI_5628, R4T749)
  L-cysteinyl-[prolipoprotein] + a 1,2-diacyl-sn-glycero-3-phospho-(1'-sn-glycerol) = an S-1,2-diacyl-sn-glyceryl-L-cysteinyl-[prolipoprotein] + sn-glycerol 1-phosphate + H(+) [RHEA:56712]

Pathway: lipoprotein biosynthesis (diacylglyceryl transfer) (protein modification) in Amycolatopsis keratiniphila.
